Fatty acid degradation - Kaustia mangrovi
KEGG pathway kmn00071
Organism: Kaustia mangrovi (Prokaryotes > Bacteria > Alphaproteobacteria > Kaustia)
Genes are placed on KEGG's reference pathway by orthology. The organism may not use every step.
Class: Metabolism > Lipid metabolism

beta-Oxidation (module M00087, partly present):
1. Palmitoyl-CoA => trans-Hexadec-2-enoyl-CoA. Palmitoyl-CoA + FAD <=> trans-Hexadec-2-enoyl-CoA + FADH2 (R01279, EC 1.3.8.7, 1.3.8.8, 1.3.99.-). Catalysed by acyl-CoA dehydrogenase: HW532_05605, HW532_09385; long-chain-acyl-CoA dehydrogenase: HW532_13030; acyl-CoA dehydrogenase: HW532_01090.
2. trans-Hexadec-2-enoyl-CoA <=> (S)-3-Hydroxyhexadecanoyl-CoA. (S)-3-Hydroxyhexadecanoyl-CoA <=> trans-Hexadec-2-enoyl-CoA + H2O (R04738, EC 4.2.1.17). Catalysed by enoyl-CoA hydratase: HW532_12185; 3-hydroxyacyl-CoA dehydrogenase / enoyl-CoA hydratase / 3-hydroxybutyryl-CoA epimerase: HW532_01080; enoyl-CoA hydratase: HW532_11595.
3. (S)-3-Hydroxyhexadecanoyl-CoA <=> 3-Oxopalmitoyl-CoA. (S)-3-Hydroxyhexadecanoyl-CoA + NAD+ <=> 3-Oxopalmitoyl-CoA + NADH + H+ (R04737, EC 1.1.1.35). Catalysed by 3-hydroxyacyl-CoA dehydrogenase / enoyl-CoA hydratase / 3-hydroxybutyryl-CoA epimerase: HW532_01080; 3-hydroxyacyl-CoA dehydrogenase: HW532_11590.
4. 3-Oxopalmitoyl-CoA <=> Tetradecanoyl-CoA + Acetyl-CoA. Reaction R03991. No gene is listed for this step.
5. Tetradecanoyl-CoA => trans-Tetradec-2-enoyl-CoA. Tetradecanoyl-CoA + FAD <=> trans-Tetradec-2-enoyl-CoA + FADH2 (R03990, EC 1.3.8.7, 1.3.8.8, 1.3.99.-). Catalysed by acyl-CoA dehydrogenase: HW532_05605, HW532_09385; long-chain-acyl-CoA dehydrogenase: HW532_13030; acyl-CoA dehydrogenase: HW532_01090.
6. trans-Tetradec-2-enoyl-CoA <=> (S)-3-Hydroxytetradecanoyl-CoA. (S)-3-Hydroxytetradecanoyl-CoA <=> trans-Tetradec-2-enoyl-CoA + H2O (R04740, EC 4.2.1.17). Catalysed by enoyl-CoA hydratase: HW532_12185; 3-hydroxyacyl-CoA dehydrogenase / enoyl-CoA hydratase / 3-hydroxybutyryl-CoA epimerase: HW532_01080; enoyl-CoA hydratase: HW532_11595.
7. (S)-3-Hydroxytetradecanoyl-CoA <=> 3-Oxotetradecanoyl-CoA. (S)-3-Hydroxytetradecanoyl-CoA + NAD+ <=> 3-Oxotetradecanoyl-CoA + NADH (R04739, EC 1.1.1.35). Catalysed by 3-hydroxyacyl-CoA dehydrogenase / enoyl-CoA hydratase / 3-hydroxybutyryl-CoA epimerase: HW532_01080; 3-hydroxyacyl-CoA dehydrogenase: HW532_11590.
8. 3-Oxotetradecanoyl-CoA <=> Lauroyl-CoA + Acetyl-CoA. Reaction R03858. No gene is listed for this step.
9. Lauroyl-CoA => 2-trans-Dodecenoyl-CoA. Lauroyl-CoA + FAD <=> 2-trans-Dodecenoyl-CoA + FADH2 (R03857, EC 1.3.8.7, 1.3.8.8, 1.3.99.-). Catalysed by acyl-CoA dehydrogenase: HW532_05605, HW532_09385; long-chain-acyl-CoA dehydrogenase: HW532_13030; acyl-CoA dehydrogenase: HW532_01090.
10. 2-trans-Dodecenoyl-CoA <=> (S)-3-Hydroxydodecanoyl-CoA. (S)-3-Hydroxydodecanoyl-CoA <=> 2-trans-Dodecenoyl-CoA + H2O (R04170, EC 4.2.1.17). Catalysed by enoyl-CoA hydratase: HW532_12185; 3-hydroxyacyl-CoA dehydrogenase / enoyl-CoA hydratase / 3-hydroxybutyryl-CoA epimerase: HW532_01080; enoyl-CoA hydratase: HW532_11595.
11. (S)-3-Hydroxydodecanoyl-CoA <=> 3-Oxododecanoyl-CoA. (S)-3-Hydroxydodecanoyl-CoA + NAD+ <=> 3-Oxododecanoyl-CoA + NADH + H+ (R04741, EC 1.1.1.35). Catalysed by 3-hydroxyacyl-CoA dehydrogenase / enoyl-CoA hydratase / 3-hydroxybutyryl-CoA epimerase: HW532_01080; 3-hydroxyacyl-CoA dehydrogenase: HW532_11590.
12. 3-Oxododecanoyl-CoA <=> Decanoyl-CoA + Acetyl-CoA. Reaction R04742. No gene is listed for this step.
13. Decanoyl-CoA => trans-Dec-2-enoyl-CoA. Decanoyl-CoA + FAD <=> trans-Dec-2-enoyl-CoA + FADH2 (R04754, EC 1.3.8.7, 1.3.8.8, 1.3.99.-). Catalysed by acyl-CoA dehydrogenase: HW532_05605, HW532_09385; long-chain-acyl-CoA dehydrogenase: HW532_13030; acyl-CoA dehydrogenase: HW532_01090.
14. trans-Dec-2-enoyl-CoA <=> (S)-Hydroxydecanoyl-CoA. (S)-Hydroxydecanoyl-CoA <=> trans-Dec-2-enoyl-CoA + H2O (R04744, EC 4.2.1.17). Catalysed by enoyl-CoA hydratase: HW532_12185; 3-hydroxyacyl-CoA dehydrogenase / enoyl-CoA hydratase / 3-hydroxybutyryl-CoA epimerase: HW532_01080; enoyl-CoA hydratase: HW532_11595.
15. (S)-Hydroxydecanoyl-CoA <=> 3-Oxodecanoyl-CoA. (S)-Hydroxydecanoyl-CoA + NAD+ <=> 3-Oxodecanoyl-CoA + NADH + H+ (R04743, EC 1.1.1.35). Catalysed by 3-hydroxyacyl-CoA dehydrogenase: HW532_11590.
16. 3-Oxodecanoyl-CoA <=> Octanoyl-CoA + Acetyl-CoA. Reaction R03778. No gene is listed for this step.
17. Octanoyl-CoA => trans-Oct-2-enoyl-CoA. Octanoyl-CoA + FAD <=> trans-Oct-2-enoyl-CoA + FADH2 (R03777, EC 1.3.8.7, 1.3.8.8, 1.3.99.-). Catalysed by acyl-CoA dehydrogenase: HW532_05605, HW532_09385; long-chain-acyl-CoA dehydrogenase: HW532_13030; acyl-CoA dehydrogenase: HW532_01090.
18. trans-Oct-2-enoyl-CoA <=> (S)-3-Hydroxyoctanoyl-CoA. (S)-3-Hydroxyoctanoyl-CoA <=> trans-Oct-2-enoyl-CoA + H2O (R04746, EC 4.2.1.17). Catalysed by enoyl-CoA hydratase: HW532_12185; 3-hydroxyacyl-CoA dehydrogenase / enoyl-CoA hydratase / 3-hydroxybutyryl-CoA epimerase: HW532_01080; enoyl-CoA hydratase: HW532_11595.
19. (S)-3-Hydroxyoctanoyl-CoA <=> 3-Oxooctanoyl-CoA. (S)-3-Hydroxyoctanoyl-CoA + NAD+ <=> 3-Oxooctanoyl-CoA + NADH + H+ (R04745, EC 1.1.1.35). Catalysed by 3-hydroxyacyl-CoA dehydrogenase / enoyl-CoA hydratase / 3-hydroxybutyryl-CoA epimerase: HW532_01080; 3-hydroxyacyl-CoA dehydrogenase: HW532_11590.
20. 3-Oxooctanoyl-CoA <=> Hexanoyl-CoA + Acetyl-CoA. Reaction R04747. No gene is listed for this step.
21. Hexanoyl-CoA => trans-Hex-2-enoyl-CoA. Hexanoyl-CoA + FAD <=> trans-Hex-2-enoyl-CoA + FADH2 (R04751, EC 1.3.8.7, 1.3.8.8, 1.3.99.-). Catalysed by acyl-CoA dehydrogenase: HW532_05605, HW532_09385; long-chain-acyl-CoA dehydrogenase: HW532_13030; acyl-CoA dehydrogenase: HW532_01090.
22. trans-Hex-2-enoyl-CoA <=> (S)-Hydroxyhexanoyl-CoA. (S)-Hydroxyhexanoyl-CoA <=> trans-Hex-2-enoyl-CoA + H2O (R04749, EC 4.2.1.17). Catalysed by enoyl-CoA hydratase: HW532_12185; 3-hydroxyacyl-CoA dehydrogenase / enoyl-CoA hydratase / 3-hydroxybutyryl-CoA epimerase: HW532_01080.
23. (S)-Hydroxyhexanoyl-CoA <=> 3-Oxohexanoyl-CoA. (S)-Hydroxyhexanoyl-CoA + NAD+ <=> 3-Oxohexanoyl-CoA + NADH + H+ (R04748, EC 1.1.1.35). Catalysed by 3-hydroxyacyl-CoA dehydrogenase / enoyl-CoA hydratase / 3-hydroxybutyryl-CoA epimerase: HW532_01080; 3-hydroxyacyl-CoA dehydrogenase: HW532_11590.
24. 3-Oxohexanoyl-CoA <=> Butanoyl-CoA + Acetyl-CoA. Acetyl-CoA + Butanoyl-CoA <=> CoA + 3-Oxohexanoyl-CoA (R01177, EC 2.3.1.9). Catalysed by acetyl-CoA C-acetyltransferase: HW532_01085, HW532_01955, HW532_05955, HW532_06520, HW532_08105, HW532_10590.
25. Butanoyl-CoA => Crotonoyl-CoA. Butanoyl-CoA + FAD <=> FADH2 + Crotonoyl-CoA (R01175, EC 1.3.8.7, 1.3.99.-). Catalysed by acyl-CoA dehydrogenase: HW532_05605, HW532_09385; acyl-CoA dehydrogenase: HW532_01090.
26. Crotonoyl-CoA <=> (S)-3-Hydroxybutanoyl-CoA. (S)-3-Hydroxybutanoyl-CoA <=> Crotonoyl-CoA + H2O (R03026, EC 4.2.1.17). Catalysed by enoyl-CoA hydratase: HW532_12185; 3-hydroxyacyl-CoA dehydrogenase / enoyl-CoA hydratase / 3-hydroxybutyryl-CoA epimerase: HW532_01080; enoyl-CoA hydratase: HW532_11595.
27. (S)-3-Hydroxybutanoyl-CoA <=> Acetoacetyl-CoA. (S)-3-Hydroxybutanoyl-CoA + NAD+ <=> Acetoacetyl-CoA + NADH + H+ (R01975, EC 1.1.1.35). Catalysed by 3-hydroxyacyl-CoA dehydrogenase / enoyl-CoA hydratase / 3-hydroxybutyryl-CoA epimerase: HW532_01080; 3-hydroxyacyl-CoA dehydrogenase: HW532_11590.
28. Acetoacetyl-CoA <=> Acetyl-CoA. 2 Acetyl-CoA <=> CoA + Acetoacetyl-CoA (R00238, EC 2.3.1.9). Catalysed by acetyl-CoA C-acetyltransferase: HW532_01085, HW532_01955, HW532_05955, HW532_06520, HW532_08105, HW532_10590.

Further reactions:
- Hexadecanoic acid <=> Palmitoyl-CoA. ATP + Hexadecanoic acid + CoA <=> AMP + Palmitoyl-CoA + Diphosphate (R01280, EC 6.2.1.3). Catalysed by long-chain-fatty-acid---CoA ligase: HW532_01760, HW532_05570, HW532_07290, HW532_09245.
- (S)-3-Hydroxybutanoyl-CoA <=> (R)-3-Hydroxybutanoyl-CoA (R03276, EC 5.1.2.3). Catalysed by 3-hydroxyacyl-CoA dehydrogenase / enoyl-CoA hydratase / 3-hydroxybutyryl-CoA epimerase: HW532_01080.
- Glutaryl-CoA => Crotonoyl-CoA. Glutaryl-CoA + FAD <=> FADH2 + Crotonoyl-CoA + CO2 (R02487, EC 1.3.8.6). Catalysed by glutaryl-CoA dehydrogenase: HW532_04420.
- Primary alcohol <=> Aldehyde. Primary alcohol + NAD+ <=> Aldehyde + NADH + H+ (R00623, EC 1.1.1.1). Catalysed by S-(hydroxymethyl)glutathione dehydrogenase / alcohol dehydrogenase: HW532_20305; alcohol dehydrogenase, propanol-preferring: HW532_10450, adhP (HW532_20715).
- Aldehyde <=> Fatty acid. Aldehyde + NAD+ + H2O <=> Fatty acid + NADH + H+ (R00631, EC 1.2.1.3). Catalysed by aldehyde dehydrogenase (NAD+): HW532_01680.

Modules complete in this genome:
- beta-Oxidation, acyl-CoA synthesis (M00086)
